Cationic antimicrobial peptide (CAMP) resistance - Mucilaginibacter sabulilitoris
KEGG pathway msab01503
Organism: Mucilaginibacter sabulilitoris (Prokaryotes > Bacteria > Bacteroidota > Mucilaginibacter)
Derived from the reference map by orthology, which does not show that the pathway is active here.
Class: Human Diseases > Drug resistance: antimicrobial

## Interactions and regulation (reference wiring, genes placed by orthology)
SNE25_00805 [acrA] group (SNE25_00805 [acrA], SNE25_02635 [acrA], SNE25_11495 [acrA], SNE25_12835 [acrA], SNE25_15635 [acrA], SNE25_18815 [acrA], SNE25_20655 [acrA], SNE25_22560 [acrA], SNE25_25120 [acrA], SNE25_27285 [acrA], SNE25_30265 [acrA]) binds SNE25_00800 [acrB] group (SNE25_00800 [acrB], SNE25_02640 [acrB], SNE25_11500 [acrB], SNE25_12840 [acrB], SNE25_18810 [acrB], SNE25_19330 [acrB], SNE25_20660 [acrB], SNE25_22555 [acrB], SNE25_25115 [acrB], SNE25_27290 [acrB], SNE25_30260 [acrB]).
The complex of SNE25_00805 [acrA] group + SNE25_00800 [acrB] group binds SNE25_00795 [tolC] group (SNE25_00795 [tolC], SNE25_02645 [tolC], SNE25_05310 [tolC], SNE25_11505 [tolC], SNE25_11995 [tolC], SNE25_12830 [tolC], SNE25_17395 [tolC], SNE25_19835 [tolC], SNE25_19890 [tolC], SNE25_21645 [tolC], SNE25_23540 [tolC], SNE25_25125 [tolC], SNE25_27295 [tolC], SNE25_30070 [tolC], SNE25_31390 [tolC]).
lpxA activates KDO2-lipid A.

## Genes
SNE25_13475: N-acetylmuramoyl-L-alanine amidase [K01448; EC 3.5.1.28]
SNE25_16730: N-acetylmuramoyl-L-alanine amidase [K01448; EC 3.5.1.28]
SNE25_26665: N-acetylmuramoyl-L-alanine amidase [K01448; EC 3.5.1.28]
SNE25_00805: efflux RND transporter periplasmic adaptor subunit [K03585]
SNE25_02635: efflux RND transporter periplasmic adaptor subunit [K03585]
SNE25_11495: efflux RND transporter periplasmic adaptor subunit [K03585]
SNE25_12835: efflux RND transporter periplasmic adaptor subunit [K03585]
SNE25_15635: efflux RND transporter periplasmic adaptor subunit [K03585]
SNE25_18815: efflux RND transporter periplasmic adaptor subunit [K03585]
SNE25_20655: efflux RND transporter periplasmic adaptor subunit [K03585]
SNE25_22560: efflux RND transporter periplasmic adaptor subunit [K03585]
SNE25_25120: efflux RND transporter periplasmic adaptor subunit [K03585]
SNE25_27285: efflux RND transporter periplasmic adaptor subunit [K03585]
SNE25_30265: efflux RND transporter periplasmic adaptor subunit [K03585]
SNE25_00800: efflux RND transporter permease subunit [K18138]
SNE25_02640: efflux RND transporter permease subunit [K18138]
SNE25_11500: efflux RND transporter permease subunit [K18138]
SNE25_12840: efflux RND transporter permease subunit [K18138]
SNE25_18810: efflux RND transporter permease subunit [K18138]
SNE25_19330: efflux RND transporter permease subunit [K18138]
SNE25_20660: efflux RND transporter permease subunit [K18138]
SNE25_22555: efflux RND transporter permease subunit [K18138]
SNE25_25115: multidrug efflux RND transporter permease subunit [K18138]
SNE25_27290: efflux RND transporter permease subunit [K18138]
SNE25_30260: efflux RND transporter permease subunit [K18138]
SNE25_00795: TolC family protein [K12340]
SNE25_02645: TolC family protein [K12340]
SNE25_05310: TolC family protein [K12340]
SNE25_11505: TolC family protein [K12340]
SNE25_11995: TolC family protein [K12340]
SNE25_12830: TolC family protein [K12340]
SNE25_17395: TolC family protein [K12340]
SNE25_19835: TolC family protein [K12340]
SNE25_19890: TolC family protein [K12340]
SNE25_21645: TolC family protein [K12340]
SNE25_23540: TolC family protein [K12340]
SNE25_25125: TolC family protein [K12340]
SNE25_27295: TolC family protein [K12340]
SNE25_30070: TolC family protein [K12340]
SNE25_31390: TolC family protein [K12340]
lpxA (SNE25_01195): acyl-ACP--UDP-N-acetylglucosamine O-acyltransferase [K00677; EC 2.3.1.129]
